Pathway: Homologous recombination - Methanohalophilus halophilus
KEGG pathway mhaz03440
Organism: Methanohalophilus halophilus (Prokaryotes > Archaea > Methanobacteriota > Methanohalophilus)
The steps and any description are KEGG's general ones. This genome's genes are matched to them by orthology.
Class: Genetic Information Processing > Replication and repair

[Genes]
- BHR79_07225: phosphoesterase [K07462; EC 3.1.-.-]
- BHR79_06320: phosphoesterase [K07462; EC 3.1.-.-]
- BHR79_04645: recombinase RecJ [K07462; EC 3.1.-.-]
- BHR79_03355: replication factor A [K07466]
